Organism: Veronia nyctiphanis. Proteins placed by automatic annotation (unreviewed entries).

Sub-pathway: L-homoserine from L-aspartate
Step 1 of 3: aspartate kinase (EC 2.7.2.4). Genes: CS022_18990 (A0A4V1LSJ9)
  L-aspartate + ATP = 4-phospho-L-aspartate + ADP [RHEA:23776]
Step 1 of 3: aspartate kinase (EC 2.7.2.4); homoserine dehydrogenase (EC 1.1.1.3). Genes: metL (CS022_09480, A0A4Q0YQP7), CS022_07100 (A0A4Q0YRG9)
  L-aspartate + ATP = 4-phospho-L-aspartate + ADP [RHEA:23776]
  L-homoserine + NAD(+) = L-aspartate 4-semialdehyde + NADH + H(+) [RHEA:15757]
  L-homoserine + NADP(+) = L-aspartate 4-semialdehyde + NADPH + H(+) [RHEA:15761]
Step 2 of 3: aspartate-semialdehyde dehydrogenase (EC 1.2.1.11). Genes: asd (CS022_12920, A0A4Q0YPK5)
  L-aspartate 4-semialdehyde + phosphate + NADP(+) = 4-phospho-L-aspartate + NADPH + H(+) [RHEA:24284]

Sub-pathway: O-succinyl-L-homoserine from L-homoserine
Step 1 of 1: homoserine O-succinyltransferase (EC 2.3.1.46). Genes: metAS (CS022_24270, A0A4Q0YH30)
  L-homoserine + succinyl-CoA = O-succinyl-L-homoserine + CoA [RHEA:22008]

Pathway: L-methionine biosynthesis via de novo pathway (amino-acid biosynthesis) in Veronia nyctiphanis.
